Glycolysis in Agrococcus sp. SGAir0287

Genome GCF_005484985.1 (Actinomycetota); 11 of 18 orthologous groups present.

- Pgi, Glucose-6-phosphate isomerase (COG0166; EC 5.3.1.9): C1N71_RS07315 (WP_137755790.1, 529 aa)
  alpha-D-glucose 6-phosphate = beta-D-fructose 6-phosphate
- PfkA, 6-phosphofructokinase, ATP- or PPi-dependent (COG0205; EC 2.7.1.11;EC 2.7.1.90): C1N71_RS05305 (WP_137755461.1, 342 aa)
  beta-D-fructose 6-phosphate + ATP = beta-D-fructose 1,6-bisphosphate + ADP + H(+); beta-D-fructose 6-phosphate + diphosphate = beta-D-fructose 1,6-bisphosphate + phosphate + H(+)
- RbsK, 6-phosphofructokinase, ribokinase family (COG0524; EC 2.7.1.11): C1N71_RS02495 (WP_254678182.1, 296 aa), C1N71_RS04165 (WP_137755261.1, 293 aa), C1N71_RS09540 (WP_137756177.1, 301 aa)
  beta-D-fructose 6-phosphate + ATP = beta-D-fructose 1,6-bisphosphate + ADP + H(+)
- Fba, Fructose bisphosphate aldolase, class II (COG0191; EC 4.1.2.13): C1N71_RS10445 (WP_137756342.1, 342 aa)
  beta-D-fructose 1,6-bisphosphate = D-glyceraldehyde 3-phosphate + dihydroxyacetone phosphate
- FbaB, Fructose bisphosphate aldolase, class IA (COG1830; EC 4.1.2.13): C1N71_RS13045 (WP_137756800.1, 291 aa)
  beta-D-fructose 1,6-bisphosphate = D-glyceraldehyde 3-phosphate + dihydroxyacetone phosphate
- TpiA, Triosephosphate isomerase (COG0149; EC 5.3.1.1): C1N71_RS07345 (WP_137755796.1, 260 aa), C1N71_RS10430 (WP_137756339.1, 255 aa)
  D-glyceraldehyde 3-phosphate = dihydroxyacetone phosphate
- GapA, Glyceraldehyde-3-phosphate dehydrogenase (COG0057; EC 1.2.1.12): C1N71_RS07355 (WP_137755798.1, 335 aa), C1N71_RS09060 (WP_254677964.1, 474 aa)
  D-glyceraldehyde 3-phosphate + phosphate + NAD(+) = (2R)-3-phospho-glyceroyl phosphate + NADH + H(+)
- Pgk, 3-phosphoglycerate kinase (COG0126; EC 2.7.2.3): C1N71_RS07350 (WP_137755797.1, 403 aa)
  (2R)-3-phosphoglycerate + ATP = (2R)-3-phospho-glyceroyl phosphate + ADP
- GpmA, Phosphoglycerate mutase, BPG-dependent (COG0588; EC 5.4.2.11): C1N71_RS11170 (WP_137756472.1, 248 aa)
  (2R)-2-phosphoglycerate = (2R)-3-phosphoglycerate
- Eno, Enolase (COG0148; EC 4.2.1.11): C1N71_RS04000 (WP_137755236.1, 426 aa)
  (2R)-2-phosphoglycerate = phosphoenolpyruvate + H2O
- PykF, Pyruvate kinase (COG0469; EC 2.7.1.40): C1N71_RS07485 (WP_137755817.1, 502 aa)
  pyruvate + ATP = phosphoenolpyruvate + ADP + H(+)
Not found in this genome: Glk (COG0837), Hxk (COG5026), OxdD (COG2140), Pfk2 (COG4809), Fba1 (COG3588), GpmI (COG0696), ApgM (COG3635)
